MapMan bin: External stimuli response > temperature > Hsp (heat-shock-responsive protein) families > Hsp60 family > Hsp10 Hsp60-co-chaperone
Species: Arabidopsis thaliana
Database: MapMan bin assignment (Mercator4 X4, Ensembl Plants 39)
Identifier: 26.3.2.4.2
Parent bin: External stimuli response > temperature > Hsp (heat-shock-responsive protein) families > Hsp60 family

Genes assigned to this bin (4):
AT1G23100, AT3G60210, CHL-CPN10, CPN10
